DTDP-L-rhamnose biosynthesis in Bacillus methanolicus MGA3

Class: Carbohydrate biosynthesis. Proteins placed by automatic annotation (unreviewed entries).

Other members. Genes: spsK (BMMGA3_07040, I3DZV4)
